# Cytoskeleton organisation > microtubular network > Kinesin microtubule-based motor protein activities > motor protein (Kinesin-14)

Organism: Cucumis sativus
Source: MapMan bin assignment (MapMan store resource 536)

Genes assigned to this bin (15):
csav3_1g011320, csav3_1g038470, csav3_1g039610, csav3_2g005260, csav3_3g000080, csav3_3g022850, csav3_3g039730, csav3_4g001020, csav3_4g007670, csav3_4g022100, csav3_4g022110, csav3_5g002790, csav3_6g045040, csav3_7g021510, csav3_ung147160

Identifier: 20.1.3.12
Parent bin: Cytoskeleton organisation > microtubular network > Kinesin microtubule-based motor protein activities
